Adenosylcobalamin biosynthesis in Caloramator mitchellensis

Class: Cofactor biosynthesis. Proteins placed by automatic annotation (unreviewed entries).

Sub-pathway: cob(II)yrinate a,c-diamide from sirohydrochlorin (anaerobic route)
Step 6 of 10: cobalt-precorrin-5B (C(1))-methyltransferase (EC 2.1.1.195). Genes: cbiD (ABG79_02292, A0A0R3JXJ3)
  Co-precorrin-5B + S-adenosyl-L-methionine = Co-precorrin-6A + S-adenosyl-L-homocysteine [RHEA:26285]

Sub-pathway: adenosylcobalamin from cob(II)yrinate a,c-diamide
Step 2 of 7: corrinoid adenosyltransferase (EC 2.5.1.17). Genes: yvqK (ABG79_01767, A0A0R3K0J8)
  2 cob(II)alamin + reduced [electron-transfer flavoprotein] + 2 ATP = 2 adenosylcob(III)alamin + 2 triphosphate + oxidized [electron-transfer flavoprotein] + 3 H(+) [RHEA:28671]
  2 cob(II)yrinate a,c diamide + reduced [electron-transfer flavoprotein] + 2 ATP = 2 adenosylcob(III)yrinate a,c-diamide + 2 triphosphate + oxidized [electron-transfer flavoprotein] + 3 H(+) [RHEA:11528]
Step 5 of 7: adenosylcobinamide-phosphate guanylyltransferase (EC 2.7.7.62); adenosylcobinamide kinase (EC 2.7.1.156). Genes: cobU (ABG79_02305, A0A0R3JR33)
  adenosylcob(III)inamide phosphate + GTP + H(+) = adenosylcob(III)inamide-GDP + diphosphate [RHEA:22712]
  adenosylcob(III)inamide + GTP = adenosylcob(III)inamide phosphate + GDP + H(+) [RHEA:15765]
  adenosylcob(III)inamide + ATP = adenosylcob(III)inamide phosphate + ADP + H(+) [RHEA:15769]
Step 7 of 7: adenosylcobinamide-GDP ribazoletransferase (EC 2.7.8.26). Genes: cobS (ABG79_02304, A0A0R3JSI6)
  alpha-ribazole 5'-phosphate + adenosylcob(III)inamide-GDP = adenosylcob(III)alamin 5'-phosphate + GMP + H(+) [RHEA:23560]
  alpha-ribazole + adenosylcob(III)inamide-GDP = adenosylcob(III)alamin + GMP + H(+) [RHEA:16049]

Not placed at a step:
Other members. Genes: cbiL (ABG79_02289, A0A0R3JR17), cobK (ABG79_02285, A0A0R3JR29), cbiN (ABG79_02301, A0A0R3JR41), cbiH (ABG79_02286, A0A0R3JR57), cbiM (ABG79_02302, A0A0R3JR74), cbiF (ABG79_02288, A0A0R3JSH5), cbiE (ABG79_02291, A0A0R3JUK9), cbiB (ABG79_02298, A0A0R3JXT3), cbiT (ABG79_02290, A0A0R3JYB2), cobQ (ABG79_02299, A0A0R3JZB8), cbiC (ABG79_02293, A0A0R3K0X0)
